Organism: Polarella glacialis. Proteins placed by automatic annotation (unreviewed entries).

Sub-pathway: UDP-alpha-D-xylose from UDP-alpha-D-glucuronate
Step 1 of 1: UDP-glucuronate decarboxylase (EC 4.1.1.35). Genes: PGLA1383_LOCUS28867 (A0A813FCR2)
  UDP-alpha-D-glucuronate + H(+) = UDP-alpha-D-xylose + CO2 [RHEA:23916]

Pathway: UDP-alpha-D-xylose biosynthesis (nucleotide-sugar biosynthesis) in Polarella glacialis.
